A KEGG organism pathway
Organism: Streptomyces koyangensis (Prokaryotes > Bacteria > Actinomycetota > Streptomyces)
Projected from a reference pathway through KEGG orthologs, so not all of it need apply to this organism.

Genes
  nth (D0C37_17845): endonuclease III [K10773; EC 3.2.2.-, 4.2.99.18]
  D0C37_01760: uracil-DNA glycosylase [K03648; EC 3.2.2.27]
  D0C37_29535: uracil-DNA glycosylase [K03648; EC 3.2.2.27]
  D0C37_19040: A/G-specific adenine glycosylase [K03575; EC 3.2.2.31]
  D0C37_27160: DNA-3-methyladenine glycosylase [K03652; EC 3.2.2.21]
  D0C37_07740: bifunctional DNA-formamidopyrimidine glycosylase/DNA-(apurinic or apyrimidinic site) lyase [K10563; EC 3.2.2.23, 4.2.99.18]
  D0C37_30275: Fpg/Nei family DNA glycosylase [K10563; EC 3.2.2.23, 4.2.99.18]
  D0C37_07080: Fpg/Nei family DNA glycosylase [K05522; EC 3.2.2.-, 4.2.99.18]
  D0C37_23305: Fpg/Nei family DNA glycosylase [K05522; EC 3.2.2.-, 4.2.99.18]
  D0C37_03905: DNA-3-methyladenine glycosylase 2 family protein [K13529; EC 3.2.2.21]
  D0C37_10040: DNA-3-methyladenine glycosylase I [K01246; EC 3.2.2.20]
  D0C37_29795: G/U mismatch-specific DNA glycosylase [K03649; EC 3.2.2.28]
  D0C37_29980: uracil-DNA glycosylase [K21929; EC 3.2.2.27]
  xth (D0C37_04050): exodeoxyribonuclease III [K01142; EC 3.1.11.2]
  xth (D0C37_12390): exodeoxyribonuclease III [K01142; EC 3.1.11.2]
  D0C37_25720: deoxyribonuclease IV [K01151; EC 3.1.21.2]
  D0C37_26285: DNA polymerase I [K02335; EC 2.7.7.7]
  ligA (D0C37_08230): NAD-dependent DNA ligase LigA [K01972; EC 6.5.1.2]

The pathway described above: Base excision repair - Streptomyces koyangensis
KEGG pathway sky03410
Class: Genetic Information Processing > Replication and repair
